L-serine biosynthesis in Nitrincola iocasae

Class: Amino-acid biosynthesis. Proteins placed by automatic annotation (unreviewed entries).

Sub-pathway: L-serine from 3-phospho-D-glycerate
Step 1 of 3: phosphoglycerate dehydrogenase (EC 1.1.1.95); 2-oxoglutarate reductase (EC 1.1.1.399). Genes: serA (F5I99_16545, A0A5J6LH84)
  (2R)-3-phosphoglycerate + NAD(+) = 3-phosphooxypyruvate + NADH + H(+) [RHEA:12641]
  (R)-2-hydroxyglutarate + NAD(+) = 2-oxoglutarate + NADH + H(+) [RHEA:49612]
Step 2 of 3: phosphoserine transaminase (EC 2.6.1.52). Genes: serC (F5I99_03835, A0A5J6LBA2)
  O-phospho-L-serine + 2-oxoglutarate = 3-phosphooxypyruvate + L-glutamate [RHEA:14329]
  4-(phosphooxy)-L-threonine + 2-oxoglutarate = (R)-3-hydroxy-2-oxo-4-phosphooxybutanoate + L-glutamate [RHEA:16573]
Step 3 of 3: phosphoserine phosphatase (EC 3.1.3.3). Genes: serB (F5I99_15575, A0A5J6LHP5)
  O-phospho-L-serine + H2O = L-serine + phosphate [RHEA:21208]
  O-phospho-D-serine + H2O = D-serine + phosphate [RHEA:24873]
